# Cell cycle organisation > organellar DNA replication > DNA gyrase complex

Organism: Capsicum annuum
Source: MapMan bin assignment (PLAZA 5.0)

Cell cycle organisation > organellar DNA replication > DNA gyrase complex > subunit A (1):
- CAN.G134.52

Cell cycle organisation > organellar DNA replication > DNA gyrase complex > subunit B (1):
CAN.G8.29

Identifier: 13.5.3
Parent bin: Cell cycle organisation > organellar DNA replication
Child terms with annotated genes: Cell cycle organisation > organellar DNA replication > DNA gyrase complex > subunit A (1); Cell cycle organisation > organellar DNA replication > DNA gyrase complex > subunit B (1)
